# Benzoate degradation - Apilactobacillus bombintestini
KEGG pathway abom00362
Organism: Apilactobacillus bombintestini (Prokaryotes > Bacteria > Bacilli > Apilactobacillus)
Projected from a reference pathway through KEGG orthologs, so not all of it need apply to this organism.
Class: Metabolism > Xenobiotics biodegradation and metabolism

Reactions
* 2-Hydroxymuconate <=> gamma-Oxalocrotonate (R03966, EC 5.3.2.6). Catalysed by 4-oxalocrotonate tautomerase: D7I45_03665.
* 2-Carboxy-2,5-dihydro-5-oxofuran-2-acetate <=> 2-Oxo-2,3-dihydrofuran-5-acetate. 2-Carboxy-2,5-dihydro-5-oxofuran-2-acetate <=> 2-Oxo-2,3-dihydrofuran-5-acetate + CO2 (R03470, EC 4.1.1.44). Catalysed by 4-carboxymuconolactone decarboxylase: D7I45_06045.
* Acetoacetyl-CoA => Acetyl-CoA. 2 Acetyl-CoA <=> CoA + Acetoacetyl-CoA (R00238, EC 2.3.1.9). Catalysed by acetyl-CoA C-acetyltransferase: D7I45_00140.
